Organism: Panicum hallii
Source: MapMan bin assignment (PLAZA 5.0)

Regulatory protein (2):
Pahal.6G264900, Pahal.2G317200

Regulatory protein (10):
Pahal.2G393100, Pahal.2G440600, Pahal.2G440700, Pahal.2G497900, Pahal.7G236500, Pahal.9G084100, Pahal.9G084400, Pahal.9G429900, Pahal.9G430000, Pahal.9G495900

Regulatory protein (2):
Pahal.9G365100 Pahal.5G534900

MapMan bin: Cell wall organisation > cellulose > cellulose-hemicellulose network assembly
Identifier: 21.1.2
Parent bin: Cell wall organisation > cellulose
Child terms with annotated genes: Cell wall organisation > cellulose > cellulose-hemicellulose network assembly > regulatory protein (CTL) (2); Cell wall organisation > cellulose > cellulose-hemicellulose network assembly > regulatory protein (COB) (10); Cell wall organisation > cellulose > cellulose-hemicellulose network assembly > regulatory protein (KOBITO) (2)
